Glycine biosynthesis in Arenibacter nanhaiticus

Class: Amino-acid biosynthesis. Proteins placed by automatic annotation (unreviewed entries).

Sub-pathway: glycine from L-serine
Step 1 of 1: glycine hydroxymethyltransferase (EC 2.1.2.1). Genes: glyA (SAMN04487911_1248, A0A1M6K0W2)
  (6R)-5,10-methylene-5,6,7,8-tetrahydrofolate + glycine + H2O = (6S)-5,6,7,8-tetrahydrofolate + L-serine [RHEA:15481]
